# Glycerophospholipid metabolism - Methanothermus fervidus
KEGG pathway mfv00564
Organism: Methanothermus fervidus (Prokaryotes > Archaea > Methanobacteriota > Methanothermus)
The steps and any description are KEGG's general ones. This genome's genes are matched to them by orthology.
Class: Metabolism > Lipid metabolism

[Reactions]
- Glycerone phosphate => sn-Glycerol 1-phosphate. sn-Glycerol 1-phosphate + NAD+ <=> Glycerone phosphate + NADH + H+ (R05679, EC 1.1.1.261). Catalysed by glycerol-1-phosphate dehydrogenase [NAD(P)+]: Mfer_0007.
- sn-Glycerol 1-phosphate => 3-(O-Geranylgeranyl)-sn-glycerol 1-phosphate. Geranylgeranyl diphosphate + sn-Glycerol 1-phosphate <=> Diphosphate + 3-(O-Geranylgeranyl)-sn-glycerol 1-phosphate (R04158, EC 2.5.1.41). Catalysed by phosphoglycerol geranylgeranyltransferase: Mfer_0282.
- 3-(O-Geranylgeranyl)-sn-glycerol 1-phosphate => 2,3-Bis-(O-geranylgeranyl)-sn-glycerol 1-phosphate. Geranylgeranyl diphosphate + 3-(O-Geranylgeranyl)-sn-glycerol 1-phosphate <=> Diphosphate + 2,3-Bis-(O-geranylgeranyl)-sn-glycerol 1-phosphate (R04520, EC 2.5.1.42). Catalysed by geranylgeranylglycerol-phosphate geranylgeranyltransferase: Mfer_0640.
- 2,3-Bis-(O-geranylgeranyl)-sn-glycerol 1-phosphate => CDP-2,3-bis-(O-geranylgeranyl)-sn-glycerol. CTP + 2,3-Bis-(O-geranylgeranyl)-sn-glycerol 1-phosphate <=> Diphosphate + CDP-2,3-bis-(O-geranylgeranyl)-sn-glycerol (R08966, EC 2.7.7.67). Catalysed by CDP-2,3-bis-(O-geranylgeranyl)-sn-glycerol synthase: Mfer_0208.
- 2,3-Bis-(O-geranylgeranyl)-sn-glycerol 1-phosphate => 2,3-Bis-(O-phytanyl)-sn-glycerol 1-phosphate. 2,3-Bis-(O-phytanyl)-sn-glycerol 1-phosphate + 8 NAD+ <=> 2,3-Bis-(O-geranylgeranyl)-sn-glycerol 1-phosphate + 8 NADH + 8 H+ (R10325, EC 1.3.1.101). Catalysed by digeranylgeranylglycerophospholipid reductase: Mfer_0516, Mfer_1222.
- 2,3-Bis-(O-geranylgeranyl)-sn-glycerol 1-phosphate => 2,3-Bis-(O-phytanyl)-sn-glycerol 1-phosphate. 2,3-Bis-(O-phytanyl)-sn-glycerol 1-phosphate + 8 NADP+ <=> 2,3-Bis-(O-geranylgeranyl)-sn-glycerol 1-phosphate + 8 NADPH + 8 H+ (R10326, EC 1.3.1.101). Catalysed by digeranylgeranylglycerophospholipid reductase: Mfer_0516, Mfer_1222.
- 2,3-Bis-(O-geranylgeranyl)-sn-glycerol 1-phosphate => 2,3-Bis-(O-phytanyl)-sn-glycerol 1-phosphate. 2,3-Bis-(O-phytanyl)-sn-glycerol 1-phosphate + Acceptor <=> 2,3-Bis-(O-geranylgeranyl)-sn-glycerol 1-phosphate + Reduced acceptor (R10331, EC 1.3.7.11). Catalysed by digeranylgeranylglycerophospholipid reductase: Mfer_0516, Mfer_1222.
- Glycerone phosphate => sn-Glycerol 1-phosphate. sn-Glycerol 1-phosphate + NADP+ <=> Glycerone phosphate + NADPH + H+ (R05680, EC 1.1.1.261). Catalysed by glycerol-1-phosphate dehydrogenase [NAD(P)+]: Mfer_0007.
